Pathway: prostaglandin I2 signaling pathway
Species: Ictidomys tridecemlineatus
Database: Rat Genome Database Pathway Ontology annotations
Description: Prostaglandin I2 signaling exerts potent vasodilator and anti-thrombic effects. Its actions oppose those of thromboxane A2, the other prostanoid important for the cardiovascular system homeostasis.
Identifier: PW:0001531
Synonyms: prostacyclin signaling pathway
Parent terms: is a prostaglandin signaling pathway
Evidence codes: ISO sequence orthology

Genes annotated directly: ISO from SMPDB (8):
- Adcy2 (adenylate cyclase 2)
- Gnb1 (G protein subunit beta 1)
- Gng12 (G protein subunit gamma 12)
- LOC101971027 (guanine nucleotide-binding protein G(s) subunit alpha)
- Myl3 (myosin light chain 3)
- Mylk (myosin light chain kinase)
- Prkacb (protein kinase cAMP-activated catalytic subunit beta)
- Ptgir (prostaglandin I2 receptor)
